Malonyl-CoA biosynthesis in Gillisella taibaishanensis

Class: Lipid metabolism. Proteins placed by automatic annotation (unreviewed entries).

Sub-pathway: malonyl-CoA from acetyl-CoA
Step 1 of 1: biotin carboxylase (EC 6.3.4.14). Genes: BJF91_03095 (A0A1Q8ZYK2), BJF91_14760 (A0A1Q9A7I3)
  N(6)-biotinyl-L-lysyl-[protein] + hydrogencarbonate + ATP = N(6)-carboxybiotinyl-L-lysyl-[protein] + ADP + phosphate + H(+) [RHEA:13501]
Step 1 of 1: acetyl-CoA carboxytransferase (EC 2.1.3.15). Genes: accA (BJF91_00460, A0A1Q9A1U6), accD (BJF91_01895, A0A1Q9A2J8)
  N(6)-carboxybiotinyl-L-lysyl-[protein] + acetyl-CoA = N(6)-biotinyl-L-lysyl-[protein] + malonyl-CoA [RHEA:54728]
